One subsystem of EMBL GEMs Hippea alviniae EP5 r, a genome-scale metabolic model of Hippea alviniae EP5 r: 26 reactions and 23 genes.
The model file names no subsystems; reactions are grouped by the subsystem or pathway that their identifiers have in BiGG, VMH, KEGG or MetaCyc, so a group may be only a fragment of its pathway.

1. 4-aminobutyrate transaminase, EC 2.6.1.19
   4-Aminobutanoate + 2-Oxoglutarate → L-Glutamate + Succinic semialdehyde  (cytosol)
   Genes: WP_022669880.1

2. N-acetylglutamate synthase, EC 2.3.1.1
   Acetyl-CoA + L-Glutamate → N-Acetyl-L-glutamate + CoA + H+  (cytosol)
   Genes: WP_022669595.1 or WP_022670986.1

3. Acetylglutamate kinase, EC 2.7.2.8
   N-Acetyl-L-glutamate + ATP → N-Acetyl-L-glutamyl 5-phosphate + ADP  (cytosol)
   Genes: WP_022669616.1

4. N-acetyl-g-glutamyl-phosphate reductase, EC 1.2.1.38
   N-Acetyl-L-glutamate 5-semialdehyde + NADP+ + Phosphate ⇌ N-Acetyl-L-glutamyl 5-phosphate + H+ + NADPH  (cytosol)
   Genes: WP_022670987.1

5. Acetylornithine transaminase, EC 2.6.1.11
   N2-Acetyl-L-ornithine + 2-Oxoglutarate ⇌ N-Acetyl-L-glutamate 5-semialdehyde + L-Glutamate  (cytosol)
   Genes: WP_022670904.1

6. Glutamate 5-kinase, EC 2.7.2.11
   ATP + L-Glutamate → ADP + L-Glutamate 5-phosphate  (cytosol)
   Genes: WP_022669768.1

7. Glutamate-5-semialdehyde dehydrogenase, EC 1.2.1.41
   L-Glutamate 5-phosphate + H+ + NADPH → L-Glutamate 5-semialdehyde + NADP+ + Phosphate  (cytosol)
   Genes: WP_022669766.1

8. L-glutamate 5-semialdehyde dehydratase (spontaneous)
   L-Glutamate 5-semialdehyde → 1-Pyrroline-5-carboxylate + H+ + H2O  (cytosol)
   Genes: none (spontaneous)

9. 1-pyrroline-5-carboxylate dehydrogenase, EC 1.5.1.12
   1-Pyrroline-5-carboxylate + 2 H2O + NAD+ → L-Glutamate + H+ + NADH  (cytosol)
   Genes: WP_022671215.1

10. Pyrroline-5-carboxylate reductase(nadh), EC 1.5.99.8
   1-Pyrroline-5-carboxylate + 2 H+ + NADH → NAD+ + L-Proline  (cytosol)
   Genes: WP_022670303.1

11. Gamma-hydroxybutyrate dehydrogenase (NADH), EC 1.1.1.61
   H+ + NADH + Succinic semialdehyde ⇌ Gamma-hydroxybutyrate + NAD+  (cytosol)

12. Succinate-semialdehyde dehydrogenase (NADP), EC 1.2.1.79
   H2O + NADP+ + Succinic semialdehyde → 2 H+ + NADPH + Succinate  (cytosol)
   Genes: WP_033378650.1

13. Acetylornithine deacetylase, EC 3.5.1.16
   N2-Acetyl-L-ornithine + H2O → Acetate + Ornithine  (cytosol)

14. Ornithine carbamoyltransferase, EC 2.1.3.3
   Carbamoyl phosphate + Ornithine ⇌ L-Citrulline + H+ + Phosphate  (cytosol)
   Genes: WP_022671065.1

15. Argininosuccinate synthase, EC 6.3.4.5
   L-Aspartate + ATP + L-Citrulline → AMP + N(omega)-(L-Arginino)succinate + H+ + Diphosphate  (cytosol)
   Genes: WP_022671066.1

16. Argininosuccinate lyase, EC 4.3.2.1
   N(omega)-(L-Arginino)succinate ⇌ L-Arginine + Fumarate  (cytosol)
   Genes: WP_022670179.1

17. Arginine decarboxylase, EC 4.1.1.19
   L-Arginine + H+ → Agmatine + CO2  (cytosol)
   Genes: WP_022669725.1

18. Agmatinase, EC 3.5.3.11
   Agmatine + H2O → Putrescine + Urea  (cytosol)
   Genes: WP_022669724.1

19. Spermidine synthase, EC 2.5.1.16
   S-Adenosylmethioninamine + Putrescine → 5-Methylthioadenosine + H+ + Spermidine  (cytosol)
   Genes: WP_022669552.1

20. 5  methylthioadenosine phosphorylase, EC 2.4.2.28
   5-Methylthioadenosine + Phosphate → Adenine + 5-Methylthio-5-deoxy-D-ribose 1-phosphate  (cytosol)

21. 5-methylthioribose-1-phosphate isomerase, EC 5.3.1.23
   5-Methylthio-5-deoxy-D-ribose 1-phosphate ⇌ 5-Methylthio-5-deoxy-D-ribulose 1-phosphate  (cytosol)
   Genes: WP_022670208.1 or WP_022670302.1

22. 5-Methylthio-5-deoxy-D-ribulose 1-phosphate dehydratase, EC 4.2.1.109
   5-Methylthio-5-deoxy-D-ribulose 1-phosphate → H2O + 2,3-diketo-5-methylthio-1-phosphopentane  (cytosol)

23. 2,3-diketo-5-methylthio-1-phosphopentane degradation reaction
   H2O + O2 + 2,3-diketo-5-methylthio-1-phosphopentane → Formate + 2 H+ + Phosphate + 2-keto-4-methylthiobutyrate  (cytosol)

24. Ornithine transaminase, EC 2.6.1.13
   2-Oxoglutarate + Ornithine → L-Glutamate + L-Glutamate 5-semialdehyde  (cytosol)
   Genes: WP_022670904.1

25. Adenosylmethionine decarboxylase, EC 4.1.1.50
   S-Adenosyl-L-methionine + H+ → S-Adenosylmethioninamine + CO2  (cytosol)
   Genes: WP_022669726.1

26. Carbamoyl-phosphate synthase (glutamine-hydrolysing), EC 6.3.5.5
   2 ATP + L-Glutamine + H2O + Bicarbonate → 2 ADP + Carbamoyl phosphate + L-Glutamate + 2 H+ + Phosphate  (cytosol)
   Genes: WP_022669690.1 or WP_022669966.1 or (WP_022669690.1 and WP_022669966.1) or (WP_022669966.1 and WP_022671241.1)

Subsystem: Arginine and proline metabolism